Aromatic Acid Breakdown in Indibacter alkaliphilus LW1
Subsystem of EMBL GEMs Indibacter alkaliphilus LW1, a genome-scale metabolic model of Indibacter alkaliphilus LW1. It holds 3 reactions and 3 genes.
The model file names no subsystems; reactions are grouped by the subsystem or pathway that their identifiers have in BiGG, VMH, KEGG or MetaCyc, so a group may be only a fragment of its pathway.

1. HPA permease
   H+ [periplasm] + 3 Hydroxyphenylacetic acid [periplasm] → H+ [cytosol] + 3 Hydroxyphenylacetic acid [cytosol]

2. HPA monooxygenase, EC 1.14.14.9
   H+ + Nicotinamide adenine dinucleotide - reduced + O2 + 3 Hydroxyphenylacetic acid → H2O + Nicotinamide adenine dinucleotide + 3-4-Dihydroxyphenylacetate  (cytosol)
   Genes: WP_009034682.1 and WP_009034684.1

3. Phenylacetic acid transport via outer membrane porin
   Phenylacetic acid [extracellular space] ⇌ Phenylacetic acid [periplasm]
   Genes: WP_040490375.1